Oropetium_20150105_20110 targets
Oropetium thomaeum, PlantRegMap

Method: promoter motif matches that lie in conserved elements or pass the FunTFBS conservation filter

Targets with a functional binding site (FunTFBS) (21):
Oropetium_20150105_01207 Oropetium_20150105_01433 Oropetium_20150105_02816 Oropetium_20150105_04297 Oropetium_20150105_04795 Oropetium_20150105_05539 Oropetium_20150105_08647 Oropetium_20150105_09180 Oropetium_20150105_10865 Oropetium_20150105_11784 Oropetium_20150105_12743 Oropetium_20150105_12801 Oropetium_20150105_13102 Oropetium_20150105_13331 Oropetium_20150105_14994 Oropetium_20150105_15015 Oropetium_20150105_15016 Oropetium_20150105_23631 Oropetium_20150105_23733 Oropetium_20150105_24973 Oropetium_20150105_25688

Targets with a motif in a conserved element (129):
Oropetium_20150105_00101, Oropetium_20150105_00977, Oropetium_20150105_01531, Oropetium_20150105_20605, Oropetium_20150105_19054, Oropetium_20150105_26277, Oropetium_20150105_26268, Oropetium_20150105_07609, Oropetium_20150105_26925, Oropetium_20150105_05733, Oropetium_20150105_26949, Oropetium_20150105_03849, Oropetium_20150105_26950, Oropetium_20150105_11221, Oropetium_20150105_10260, Oropetium_20150105_12534, Oropetium_20150105_10902, Oropetium_20150105_01465, Oropetium_20150105_17930, Oropetium_20150105_19832, Oropetium_20150105_02217, Oropetium_20150105_18749, Oropetium_20150105_16744, Oropetium_20150105_09336, Oropetium_20150105_07205,
Oropetium_20150105_06520, Oropetium_20150105_06546, Oropetium_20150105_14900, Oropetium_20150105_21912, Oropetium_20150105_21551, Oropetium_20150105_01479, Oropetium_20150105_04100, Oropetium_20150105_06308, Oropetium_20150105_04635, Oropetium_20150105_07708, Oropetium_20150105_12430, Oropetium_20150105_07051, Oropetium_20150105_21786, Oropetium_20150105_16389, Oropetium_20150105_20616, Oropetium_20150105_12118, Oropetium_20150105_00903, Oropetium_20150105_26060, Oropetium_20150105_20293, Oropetium_20150105_18157, Oropetium_20150105_28075, Oropetium_20150105_02854, Oropetium_20150105_19663, Oropetium_20150105_15793, Oropetium_20150105_13114,
Oropetium_20150105_10371, Oropetium_20150105_15480, Oropetium_20150105_24263, Oropetium_20150105_15850, Oropetium_20150105_18550, Oropetium_20150105_23496, Oropetium_20150105_09335, Oropetium_20150105_17662, Oropetium_20150105_09526, Oropetium_20150105_09810, Oropetium_20150105_05494, Oropetium_20150105_03929, Oropetium_20150105_11319, Oropetium_20150105_18241, Oropetium_20150105_00847, Oropetium_20150105_03025, Oropetium_20150105_17724, Oropetium_20150105_02416, Oropetium_20150105_20691, Oropetium_20150105_05140, Oropetium_20150105_10308, Oropetium_20150105_09024, Oropetium_20150105_22631, Oropetium_20150105_24661, Oropetium_20150105_09919,
Oropetium_20150105_11400, Oropetium_20150105_10104, Oropetium_20150105_10427, Oropetium_20150105_14583, Oropetium_20150105_19646, Oropetium_20150105_14488, Oropetium_20150105_13746, Oropetium_20150105_18716, Oropetium_20150105_04893, Oropetium_20150105_17063, Oropetium_20150105_27976, Oropetium_20150105_27374, Oropetium_20150105_06342, Oropetium_20150105_10209, Oropetium_20150105_25675, Oropetium_20150105_18975, Oropetium_20150105_05454, Oropetium_20150105_01801, Oropetium_20150105_11049, Oropetium_20150105_15293, Oropetium_20150105_24142, Oropetium_20150105_04688, Oropetium_20150105_21557, Oropetium_20150105_26932, Oropetium_20150105_26991,
Oropetium_20150105_13019, Oropetium_20150105_20224, Oropetium_20150105_07052, Oropetium_20150105_22214, Oropetium_20150105_04908, Oropetium_20150105_07668, Oropetium_20150105_25950, Oropetium_20150105_15252, Oropetium_20150105_01043, Oropetium_20150105_26354, Oropetium_20150105_03792, Oropetium_20150105_04907, Oropetium_20150105_16726, Oropetium_20150105_23464, Oropetium_20150105_04307, Oropetium_20150105_22658, Oropetium_20150105_24262, Oropetium_20150105_17755, Oropetium_20150105_14131, Oropetium_20150105_26379, Oropetium_20150105_10491, Oropetium_20150105_19848, Oropetium_20150105_15257, Oropetium_20150105_14764, Oropetium_20150105_13957,
Oropetium_20150105_23540, Oropetium_20150105_10103, Oropetium_20150105_28388, Oropetium_20150105_24548
